# Thiamine metabolism - Rickettsia canadensis CA410
KEGG pathway rcc00730
Organism: Rickettsia canadensis CA410 (Prokaryotes > Bacteria > Alphaproteobacteria > Rickettsia)
Genes are placed on KEGG's reference pathway by orthology. The organism may not use every step.
Class: Metabolism > Metabolism of cofactors and vitamins

## Reactions
* Thiamin diphosphate => Thiamin triphosphate. Thiamin diphosphate + ADP <=> Thiamin triphosphate + AMP (R11319, EC 2.7.4.3). Catalysed by adenylate kinase: adk (RCA_03915).
* [Enzyme]-cysteine + L-Cysteine => [Enzyme]-S-sulfanylcysteine. [Enzyme]-cysteine + L-Cysteine <=> [Enzyme]-S-sulfanylcysteine + L-Alanine (R07460, EC 2.8.1.7). Catalysed by cysteine desulfurase: RCA_02200, RCA_02205.
